MapMan bin: Solute transport > channels > VIC superfamily > cation channel (DMI1)
Species: Petunia axillaris
Database: MapMan bin assignment (PLAZA 5.0)
Identifier: 24.3.2.5
Parent bin: Solute transport > channels > VIC superfamily

Genes assigned to this bin (3):
- Peaxi162Scf00002g02318
- Peaxi162Scf00883g00321
- Peaxi162Scf01416g00020
